# Photosynthesis > photophosphorylation > photosystem II > assembly > HCF244-OHP assembly factor complex > component OHP2

Organism: Erigeron canadensis
Source: MapMan bin assignment (PLAZA 5.0)

Genes assigned to this bin (1):
- ECA246G0665

Identifier: 1.1.1.3.7.3
Parent bin: Photosynthesis > photophosphorylation > photosystem II > assembly > HCF244-OHP assembly factor complex
